L-lysine biosynthesis via DAP pathway in Hypericibacter terrae

Class: Amino-acid biosynthesis. Proteins placed by automatic annotation (unreviewed entries).

Sub-pathway: (S)-tetrahydrodipicolinate from L-aspartate
Step 1 of 4: aspartate kinase (EC 2.7.2.4). Genes: FRZ44_44680 (A0A5J6MR67)
  L-aspartate + ATP = 4-phospho-L-aspartate + ADP [RHEA:23776]
Step 2 of 4: aspartate-semialdehyde dehydrogenase (EC 1.2.1.11). Genes: asd (FRZ44_48940, A0A5J6MQF0)
  L-aspartate 4-semialdehyde + phosphate + NADP(+) = 4-phospho-L-aspartate + NADPH + H(+) [RHEA:24284]
Step 3 of 4: 4-hydroxy-tetrahydrodipicolinate synthase (EC 4.3.3.7). Genes: dapA (FRZ44_20150, A0A5J6MKC2)
  L-aspartate 4-semialdehyde + pyruvate = (2S,4S)-4-hydroxy-2,3,4,5-tetrahydrodipicolinate + H2O + H(+) [RHEA:34171]
Step 4 of 4: 4-hydroxy-tetrahydrodipicolinate reductase (EC 1.17.1.8). Genes: dapB (FRZ44_51210, A0A5J6MYR8)
  (S)-2,3,4,5-tetrahydrodipicolinate + NADP(+) + H2O = (2S,4S)-4-hydroxy-2,3,4,5-tetrahydrodipicolinate + NADPH + H(+) [RHEA:35331]
  (S)-2,3,4,5-tetrahydrodipicolinate + NAD(+) + H2O = (2S,4S)-4-hydroxy-2,3,4,5-tetrahydrodipicolinate + NADH + H(+) [RHEA:35323]

Sub-pathway: LL-2,6-diaminopimelate from (S)-tetrahydrodipicolinate (succinylase route)
Step 1 of 3: 2,3,4,5-tetrahydropyridine-2,6-dicarboxylate N-succinyltransferase (EC 2.3.1.117). Genes: dapD (FRZ44_05120, A0A5J6MD27)
  (S)-2,3,4,5-tetrahydrodipicolinate + succinyl-CoA + H2O = (S)-2-succinylamino-6-oxoheptanedioate + CoA [RHEA:17325]
Step 3 of 3: succinyl-diaminopimelate desuccinylase (EC 3.5.1.18). Genes: dapE (FRZ44_05110, A0A5J6MDP2)
  N-succinyl-(2S,6S)-2,6-diaminopimelate + H2O = (2S,6S)-2,6-diaminopimelate + succinate [RHEA:22608]

Sub-pathway: DL-2,6-diaminopimelate from LL-2,6-diaminopimelate
Step 1 of 1: diaminopimelate epimerase (EC 5.1.1.7). Genes: dapF (FRZ44_19700, A0A5J6MJK7), dapF (FRZ44_49210, A0A5J6MY87)
  (2S,6S)-2,6-diaminopimelate = meso-2,6-diaminopimelate [RHEA:15393]

Sub-pathway: L-lysine from DL-2,6-diaminopimelate
Step 1 of 1: diaminopimelate decarboxylase (EC 4.1.1.20). Genes: FRZ44_28070 (A0A5J6MJR8), FRZ44_40730 (A0A5J6MN20), lysA (FRZ44_46430, A0A5J6MTI1)
  meso-2,6-diaminopimelate + H(+) = L-lysine + CO2 [RHEA:15101]
